GMP biosynthesis in Bradyrhizobium nanningense

Class: Purine metabolism. Proteins placed by automatic annotation (unreviewed entries).

Sub-pathway: GMP from XMP (L-Gln route)
Step 1 of 1: GMP synthase (glutamine-hydrolyzing) (EC 6.3.5.2). Genes: guaA (XH99_09095, A0A4Q0SF39)
  XMP + L-glutamine + ATP + H2O = GMP + L-glutamate + AMP + diphosphate + 2 H(+) [RHEA:11680]
